Methionine Metabolism in Lacinutrix jangbogonensis PAMC 27137
Subsystem of EMBL GEMs Lacinutrix jangbogonensis PAMC 27137, a genome-scale metabolic model of Lacinutrix jangbogonensis PAMC 27137. It holds 20 reactions and 16 genes.
The model file names no subsystems; reactions are grouped by the subsystem or pathway that their identifiers have in BiGG, VMH, KEGG or MetaCyc, so a group may be only a fragment of its pathway.

- Acetyl-CoA + L-Homoserine <=> CoA + O Acetyl L homoserine in the cytosol. Homoserine O trans acetylase (EC 2.3.1.31), encoded by WP_034061384.1 or WP_034061386.1.
- Hydrogen sulfide + O Acetyl L homoserine => Acetate + H+ + L-Homocysteine in the cytosol. O acetylhomoserine  thiol  lyase (EC 2.5.1.49), encoded by WP_034060643.1 or WP_034061384.1.
- S-Adenosyl-L-homocysteine + H2O <=> Adenosine + L-Homocysteine in the cytosol. Adenosylhomocysteinase (EC 3.3.1.1), encoded by WP_034062691.1.
- L-Homocysteine + L-Serine => L-Cystathionine + H2O in the cytosol. Cystathionine beta synthase (EC 4.2.1.22), encoded by WP_034059053.1 or WP_034059951.1.
- L-Cystathionine + H2O => 2-Oxobutanoate + L-Cysteine + Ammonium in the cytosol. Cystathionine g lyase (EC 4.4.1.1), encoded by WP_034060643.1.
- L-Cysteine + O Acetyl L homoserine => Acetate + L-Cystathionine + H+ in the cytosol. Metb1 (EC 2.5.1.48), encoded by WP_034060643.1.
- L-Cystathionine + H2O => L-Homocysteine + Ammonium + Pyruvate in the cytosol. Cystathionine b-lyase (EC 4.4.1.8), encoded by WP_034061384.1.
- 5-Methyltetrahydrofolate + L-Homocysteine => H+ + L-Methionine + 5,6,7,8-Tetrahydrofolate in the cytosol. Methionine synthase (EC 2.1.1.13), encoded by WP_034061388.1.
- ATP + H2O + L-Methionine => S-Adenosyl-L-methionine + Phosphate + Diphosphate in the cytosol. Methionine adenosyltransferase (EC 2.5.1.6), encoded by WP_034061381.1.
- S-Adenosyl-L-methionine + Cytosine <=> S-Adenosyl-L-homocysteine + H+ + 5-Methylcytosine in the cytosol. Cytosine 5 methyltransferase (EC 2.1.1.37), no gene assigned.
- H2O + L-Methionine => 2-Oxobutanoate + Ammonium + Methanethiol in the cytosol. Methionine g lyase (EC 4.4.1.11), encoded by WP_034059255.1.
- Hydrogen peroxide + L-Methionine => H2O + L-Methionine Sulfoxide in the cytosol. Methionine oxidation (spontaneous), spontaneous (no gene).
- L-Methionine Sulfoxide + Reduced thioredoxin => H2O + L-Methionine + Oxidized thioredoxin in the cytosol. L-methionine-S-oxide reductase (EC 1.8.4.14), encoded by WP_034058259.1 or WP_034058308.1 or (WP_034061132.1 and WP_034062054.1) or (WP_034062054.1 and WP_034062540.1).
- Hydrogen peroxide + L-Methionine => H2O + L-methionine-R-sulfoxide in the cytosol. Methionine oxidation 2 (spontaneous), spontaneous (no gene).
- L-methionine-R-sulfoxide + Reduced thioredoxin => H2O + L-Methionine + Oxidized thioredoxin in the cytosol. L-methionine-R-sulfoxide reductase (EC 1.8.4.14), encoded by WP_034058306.1 or WP_034058308.1 or (WP_034061132.1 and WP_034062458.1) or (WP_034062458.1 and WP_034062540.1).
- 5-Methyltetrahydrofolate + L-Homocysteine => L-Methionine + 5,6,7,8-Tetrahydrofolate in the cytosol. METS (EC 2.1.1.13), encoded by WP_034061388.1.
- L-Cysteine + O-Succinyl-L-homoserine => L-Cystathionine + H+ + Succinate in the cytosol. O-succinylhomoserine lyase (L-cysteine) (EC 2.5.1.48), encoded by WP_034060643.1 or WP_034061384.1.
- L-Homoserine + Succinyl-CoA => CoA + O-Succinyl-L-homoserine in the cytosol. Homoserine O-succinyltransferase (EC 2.3.1.46), no gene assigned.
- Hydrogen sulfide + O-Succinyl-L-homoserine => H+ + L-Homocysteine + Succinate in the cytosol. O-succinylhomoserine lyase (H2S) (EC 2.5.1.48), encoded by WP_034060643.1 or WP_034061384.1.
- H2O + O-Succinyl-L-homoserine => 2-Oxobutanoate + H+ + Ammonium + Succinate in the cytosol. O succinylhomoserine lyase  elimination   reversible (EC 4.2.99.9), encoded by WP_034060643.1.